Type X secretion system in Erwinia amylovora ATCC 49946

Genome GCF_000027205.1 (Gammaproteobacteria); 2 of 6 orthologous groups present.

- ChiW, Type X secretion system holin-like component ChiW (COG6077): EAM_RS01510 (WP_004160460.1, 132 aa), EAM_RS17050 (WP_004161223.1, 105 aa)
- ChiX, Type X secretion system peptidoglycan hydrolase component ChiX (COG6078): EAM_RS07205 (WP_004157153.1, 129 aa)
Not found in this genome: ChiY (COG6079), ChiZ (COG6080), LydA (COG6081), ZliS (COG3926)
